Organism: Intestinimonas butyriciproducens AF211, genome GCF_001454945.1 (Clostridia); 1 of 7 orthologous groups of one pathway present.

- DotG, Type IVB secretion/DNA transfer system protein DotG/IcmE, contains pentapeptide repeats (COG1357): IB211_RS00055 (WP_058116694.1, 217 aa)
Not found in this genome: DotC (COG6034), DotD (COG6035), DotE (COG6036), DotF (COG6037), DotH (COG6038), DotN (COG6039)

Pathway or system: Type IVB secretion/DNA transfer system.
